Adenosylcobalamin biosynthesis in Roseburia hominis A2-183

Class: Cofactor biosynthesis. Proteins placed by automatic annotation (unreviewed entries).

Sub-pathway: cob(II)yrinate a,c-diamide from sirohydrochlorin (anaerobic route)
Step 6 of 10: cobalt-precorrin-5B (C(1))-methyltransferase (EC 2.1.1.195). Genes: cbiD (RHOM_09025, G2SX02)
  Co-precorrin-5B + S-adenosyl-L-methionine = Co-precorrin-6A + S-adenosyl-L-homocysteine [RHEA:26285]
Step 10 of 10: cobyrinate a,c-diamide synthase (glutamine-hydrolyzing) (EC 6.3.5.11). Genes: cbiA (RHOM_09000, G2SWZ7)
  cob(II)yrinate + 2 L-glutamine + 2 ATP + 2 H2O = cob(II)yrinate a,c diamide + 2 L-glutamate + 2 ADP + 2 phosphate + 2 H(+) [RHEA:26289]

Sub-pathway: adenosylcobalamin from cob(II)yrinate a,c-diamide
Step 5 of 7: adenosylcobinamide-phosphate guanylyltransferase (EC 2.7.7.62); adenosylcobinamide kinase (EC 2.7.1.156). Genes: RHOM_09055 (G2SX08)
  adenosylcob(III)inamide phosphate + GTP + H(+) = adenosylcob(III)inamide-GDP + diphosphate [RHEA:22712]
  adenosylcob(III)inamide + ATP = adenosylcob(III)inamide phosphate + ADP + H(+) [RHEA:15769]
  adenosylcob(III)inamide + GTP = adenosylcob(III)inamide phosphate + GDP + H(+) [RHEA:15765]
Step 7 of 7: adenosylcobinamide-GDP ribazoletransferase (EC 2.7.8.26). Genes: cobS (RHOM_09050, G2SX07)
  alpha-ribazole 5'-phosphate + adenosylcob(III)inamide-GDP = adenosylcob(III)alamin 5'-phosphate + GMP + H(+) [RHEA:23560]
  alpha-ribazole + adenosylcob(III)inamide-GDP = adenosylcob(III)alamin + GMP + H(+) [RHEA:16049]

Not placed at a step:
Other members. Genes: RHOM_08975 (G2SWZ2), RHOM_09005 (G2SWZ8), RHOM_09010 (G2SWZ9), RHOM_09020 (G2SX01), RHOM_09030 (G2SX03), cobD (RHOM_09035, G2SX04), RHOM_09045 (G2SX06), cobQ (RHOM_09065, G2SX10)
